Phosphatidylglycerol biosynthesis in Malassezia restricta CBS 7877

Class: Phospholipid metabolism. Proteins placed by automatic annotation (unreviewed entries).

Sub-pathway: phosphatidylglycerol from CDP-diacylglycerol
Step 1 of 2: CDP-diacylglycerol--glycerol-3-phosphate 1-phosphatidyltransferase (EC 2.7.8.5). Genes: pgs1 (DNF11_0279, A0A3G2S162)
  a CDP-1,2-diacyl-sn-glycerol + sn-glycerol 3-phosphate = a 1,2-diacyl-sn-glycero-3-phospho-(1'-sn-glycero-3'-phosphate) + CMP + H(+) [RHEA:12593]
